Acetyl-CoA biosynthesis in Oleiphilus messinensis

Class: Metabolic intermediate biosynthesis. Proteins placed by automatic annotation (unreviewed entries).

Sub-pathway: acetyl-CoA from acetate
Step 1 of 2: acetate kinase (EC 2.7.2.1). Genes: ackA (OLMES_0168, A0A1Y0I3A4)
  acetate + ATP = acetyl phosphate + ADP [RHEA:11352]
Step 2 of 2: phosphate acetyltransferase (EC 2.3.1.8). Genes: OLMES_2492 (A0A1Y0I7S5)
  acetyl-CoA + phosphate = acetyl phosphate + CoA [RHEA:19521]
